IMP biosynthesis via de novo pathway in Microbacterium bovistercoris

Class: Purine metabolism. Proteins placed by automatic annotation (unreviewed entries).

Sub-pathway: IMP from 5-formamido-1-(5-phospho-D-ribosyl)imidazole-4-carboxamide
Step 1 of 1: IMP cyclohydrolase (EC 3.5.4.10); phosphoribosylaminoimidazolecarboxamide formyltransferase (EC 2.1.2.3). Genes: purH (DY023_10505, A0A371NSQ5)
  IMP + H2O = 5-formamido-1-(5-phospho-D-ribosyl)imidazole-4-carboxamide [RHEA:18445]
  (6R)-10-formyltetrahydrofolate + 5-amino-1-(5-phospho-beta-D-ribosyl)imidazole-4-carboxamide = 5-formamido-1-(5-phospho-D-ribosyl)imidazole-4-carboxamide + (6S)-5,6,7,8-tetrahydrofolate [RHEA:22192]

Sub-pathway: N(1)-(5-phospho-D-ribosyl)glycinamide from 5-phospho-alpha-D-ribose 1-diphosphate
Step 1 of 2: amidophosphoribosyltransferase (EC 2.4.2.14). Genes: purF (DY023_00735, A0A371NY67)
  5-phospho-beta-D-ribosylamine + L-glutamate + diphosphate = 5-phospho-alpha-D-ribose 1-diphosphate + L-glutamine + H2O [RHEA:14905]
Step 2 of 2: phosphoribosylamine--glycine ligase (EC 6.3.4.13). Genes: purD (DY023_00705, A0A371NY68)
  5-phospho-beta-D-ribosylamine + glycine + ATP = N(1)-(5-phospho-beta-D-ribosyl)glycinamide + ADP + phosphate + H(+) [RHEA:17453]

Sub-pathway: N(2)-formyl-N(1)-(5-phospho-D-ribosyl)glycinamide from N(1)-(5-phospho-D-ribosyl)glycinamide (10-formyl THF route)
Step 1 of 1: phosphoribosylglycinamide formyltransferase 1 (EC 2.1.2.2). Genes: purN (DY023_10510, A0A371NU71)
  N(1)-(5-phospho-beta-D-ribosyl)glycinamide + (6R)-10-formyltetrahydrofolate = N(2)-formyl-N(1)-(5-phospho-beta-D-ribosyl)glycinamide + (6S)-5,6,7,8-tetrahydrofolate + H(+) [RHEA:15053]

Sub-pathway: 5-amino-1-(5-phospho-D-ribosyl)imidazole from N(2)-formyl-N(1)-(5-phospho-D-ribosyl)glycinamide
Step 1 of 2: phosphoribosylformylglycinamidine synthase (EC 6.3.5.3). Genes: purL (DY023_11035, A0A371NSF6), purS (DY023_09025, A0A371NTR2)
  N(2)-formyl-N(1)-(5-phospho-beta-D-ribosyl)glycinamide + L-glutamine + ATP + H2O = 2-formamido-N(1)-(5-O-phospho-beta-D-ribosyl)acetamidine + L-glutamate + ADP + phosphate + H(+) [RHEA:17129]
Step 1 of 2: phosphoribosylformylglycinamidine synthase (EC 6.3.5.3); glutaminase (EC 3.5.1.2). Genes: purQ (DY023_09020, A0A371NUT3)
  N(2)-formyl-N(1)-(5-phospho-beta-D-ribosyl)glycinamide + L-glutamine + ATP + H2O = 2-formamido-N(1)-(5-O-phospho-beta-D-ribosyl)acetamidine + L-glutamate + ADP + phosphate + H(+) [RHEA:17129]
  L-glutamine + H2O = L-glutamate + NH4(+) [RHEA:15889]
Step 2 of 2: phosphoribosylformylglycinamidine cyclo-ligase (EC 6.3.3.1). Genes: purM (DY023_00730, A0A371NY69)
  2-formamido-N(1)-(5-O-phospho-beta-D-ribosyl)acetamidine + ATP = 5-amino-1-(5-phospho-beta-D-ribosyl)imidazole + ADP + phosphate + H(+) [RHEA:23032]

Sub-pathway: 5-amino-1-(5-phospho-D-ribosyl)imidazole-4-carboxylate from 5-amino-1-(5-phospho-D-ribosyl)imidazole (N5-CAIR route)
Step 1 of 2: 5-(carboxyamino)imidazole ribonucleotide synthase (EC 6.3.4.18). Genes: purK (DY023_02865, A0A371NXY1)
  5-amino-1-(5-phospho-beta-D-ribosyl)imidazole + hydrogencarbonate + ATP = 5-carboxyamino-1-(5-phospho-D-ribosyl)imidazole + ADP + phosphate + 2 H(+) [RHEA:19317]
Step 2 of 2: 5-(carboxyamino)imidazole ribonucleotide mutase (EC 5.4.99.18). Genes: purE (DY023_02860, A0A371NWQ6)
  5-carboxyamino-1-(5-phospho-D-ribosyl)imidazole + H(+) = 5-amino-1-(5-phospho-D-ribosyl)imidazole-4-carboxylate [RHEA:13193]

Sub-pathway: 5-amino-1-(5-phospho-D-ribosyl)imidazole-4-carboxamide from 5-amino-1-(5-phospho-D-ribosyl)imidazole-4-carboxylate
Step 1 of 2: phosphoribosylaminoimidazolesuccinocarboxamide synthase (EC 6.3.2.6). Genes: purC (DY023_00670, A0A371NYL6)
  5-amino-1-(5-phospho-D-ribosyl)imidazole-4-carboxylate + L-aspartate + ATP = (2S)-2-[5-amino-1-(5-phospho-beta-D-ribosyl)imidazole-4-carboxamido]succinate + ADP + phosphate + 2 H(+) [RHEA:22628]

Sub-pathway: formate from 10-formyl-5,6,7,8-tetrahydrofolate
Step 1 of 1: formyltetrahydrofolate deformylase (EC 3.5.1.10). Genes: purU (DY023_02435, A0A371NY86)
  (6R)-10-formyltetrahydrofolate + H2O = (6S)-5,6,7,8-tetrahydrofolate + formate + H(+) [RHEA:19833]
